Lipoprotein biosynthesis (N-acyl transfer) in Tessaracoccus lapidicaptus

Class: Protein modification. Proteins placed by automatic annotation (unreviewed entries).

Member: apolipoprotein N-acyltransferase (EC 2.3.1.269). Genes: lnt (BCR15_03405, A0A1C0ANT2)
  N-terminal S-1,2-diacyl-sn-glyceryl-L-cysteinyl-[lipoprotein] + a glycerophospholipid = N-acyl-S-1,2-diacyl-sn-glyceryl-L-cysteinyl-[lipoprotein] + a 2-acyl-sn-glycero-3-phospholipid + H(+) [RHEA:48228]
